One subsystem of Path2Models BMID000000142775, a genome-scale metabolic model of Phaeobacter gallaeciensis (strain ATCC 700781 / DSM 17395 / CIP 105210 / NBRC 16654 / BS107): 23 reactions and 17 genes.
The model assigns no subsystems; reactions are grouped by the KEGG pathway of their KEGG reaction, so a group may be only a fragment of its pathway. Arrows are two-way because the pipeline did not curate directions.

1. CDP-diacylglycerol:L-serine 3-phosphatidyltransferase, EC 2.7.8.8
   H(+) + CMP + 3-sn-phosphatidyl-L-serine <=> a CDP-diacylglycerol + L-serine  (intracellular)
   Genes: PGA1_c29620

2. CDP-diacylglycerol:choline O-phosphatidyltransferase, EC 2.7.8.24
   H(+) + a 1,2-diacyl-sn-glycero-3-phosphocholine + CMP <=> a CDP-diacylglycerol + choline  (intracellular)
   Genes: PGA1_c05740

3. CTP:phosphatidate cytidyltransferase, EC 2.7.7.41
   H(+) + diphosphate(3-) + a CDP-diacylglycerol <=> H(+) + a 1,2-diacylglycerol-3-phosphate + CTP(3-)  (intracellular)
   Genes: PGA1_c14240

4. acyl-CoA:1-acyl-sn-glycerol-3-phosphate 2-O-acyltransferase, EC 2.3.1.51
   a 1,2-diacylglycerol-3-phosphate + CoA <=> 1-acyl-sn-glycerol 3-phosphate + acyl-CoA  (intracellular)
   Genes: PGA1_c03520 or PGA1_c15560

5. acyl-CoA:sn-glycerol-3-phosphate 1-O-acyltransferase, EC 2.3.1.15
   CoA + 1-acyl-sn-glycerol 3-phosphate <=> acyl-CoA + sn-glycerol 3-phosphate(2-)  (intracellular)
   Genes: PGA1_c03010 or PGA1_c03860 or PGA1_c11250

6. sn-Glycero-3-phosphoethanolamine glycerophosphohydrolase, EC 3.1.4.2, 3.1.4.46
   H2O + sn-glycero-3-phosphoethanolamine zwitterion <=> H(+) + ethanolamine + sn-glycerol 3-phosphate(2-)  (intracellular)
   Genes: PGA1_c20630

7. L-1-phosphatidylethanolamine:L-serine phosphatidyltransferase, EC 2.7.8.29
   ethanolamine + 3-sn-phosphatidyl-L-serine <=> sn-glycero-3-phosphoethanolamine zwitterion + L-serine  (intracellular)
   Genes: PGA1_c14460

8. 1-Acyl-sn-glycero-3-phosphoethanolamine aldehydohydrolase, EC 3.1.1.5
   H2O + 1-acyl-sn-glycero-3-phosphoethanolamine <=> H(+) + sn-glycero-3-phosphoethanolamine zwitterion + fatty acid anion  (intracellular)
   Genes: PGA1_c07480

9. L-2-Lysophosphatidylethanolamine aldehydohydrolase, EC 3.1.1.5
   H2O + 2-acyl-sn-glycero-3-phosphoethanolamine <=> sn-glycero-3-phosphoethanolamine zwitterion + fatty acid anion  (intracellular)
   Genes: PGA1_c07480

10. R02744, EC 3.1.1.5
   H2O + 2-acylglycerophosphocholine <=> H(+) + L-alpha-glycerophosphocholine + fatty acid anion  (intracellular)
   Genes: PGA1_c07480

11. 1-Acyl-sn-glycero-3-phosphocholine acylhydrolase, EC 3.1.1.4, 3.1.1.5
   H2O + 1-acylglycerophosphocholine <=> L-alpha-glycerophosphocholine + fatty acid anion  (intracellular)
   Genes: PGA1_c07480

12. sn-Glycero-3-phosphocholine glycerophosphohydrolase, EC 3.1.4.2, 3.1.4.46
   H2O + L-alpha-glycerophosphocholine <=> H(+) + sn-glycerol 3-phosphate(2-) + choline  (intracellular)
   Genes: PGA1_c20630

13. sn-Glycerol-3-phosphate:NAD+ 2-oxidoreductase, EC 1.1.1.261, 1.1.1.8, 1.1.1.94
   H(+) + NADH(2-) + glycerone phosphate <=> sn-glycerol 3-phosphate(2-) + NAD(+)  (intracellular)
   Genes: PGA1_c35480

14. sn-Glycerol-3-phosphate:NADP+ 2-oxidoreductase, EC 1.1.1.261, 1.1.1.94
   H(+) + NADPH + glycerone phosphate <=> NADP(+) + sn-glycerol 3-phosphate(2-)  (intracellular)
   Genes: PGA1_c35480

15. sn-Glycerol-3-phosphate:(acceptor) 2-oxidoreductase, EC 1.1.5.3, 1.1.99.5
   H(+) + sn-glycerol 3-phosphate(2-) + FAD <=> H(+) + FADH2 + glycerone phosphate  (intracellular)
   Genes: PGA1_c08240

16. Phosphatidylglycerophosphate phosphohydrolase, EC 3.1.3.27
   H2O + 3-(3-sn-phosphatidyl)-sn-glycerol 1-phosphate <=> sn-glycerol 3-phosphate(2-) + phosphate  (intracellular)
   Genes: PGA1_c14750

17. CDP-diacylglycerol:sn-glycerol-3-phosphate 3-phosphatidyltransferase, EC 2.7.8.5
   H(+) + CMP + 3-(3-sn-phosphatidyl)-sn-glycerol 1-phosphate <=> a CDP-diacylglycerol + sn-glycerol 3-phosphate(2-)  (intracellular)
   Genes: PGA1_c02890

18. CDP-diacylglycerol:phosphatidylglycerol 3-phosphatidyltransferase, EC 2.7.8.-, 2.7.8.5
   H(+) + CMP + a cardiolipin <=> a CDP-diacylglycerol + sn-glycerol 3-phosphate(2-)  (intracellular)
   Genes: PGA1_c16100

19. R07390, EC 2.7.8.-
   alditol + a cardiolipin <=> 2 sn-glycerol 3-phosphate(2-)  (intracellular)
   Genes: PGA1_c16100

20. Phsophatidyl-L-serine carboxy-lyase, EC 4.1.1.65
   H(+) + 3-sn-phosphatidyl-L-serine <=> CO(2) + sn-glycero-3-phosphoethanolamine zwitterion  (intracellular)
   Genes: PGA1_c14460

21. S-Adenosyl-L-methionine:phosphatidylethanolamine N-methyltransferase, EC 2.1.1.17
   H(+) + S-adenosyl-L-homocysteine + phosphatidyl-N-methylethanolamine <=> S-adenosyl-L-methionine + sn-glycero-3-phosphoethanolamine zwitterion  (intracellular)
   Genes: PGA1_c29610

22. S-Adenosyl-L-methionine:phosphatidyl-N-dimethylethanolamine N-methyltransferase, EC 2.1.1.16, 2.1.1.71
   H(+) + a 1,2-diacyl-sn-glycero-3-phosphocholine + S-adenosyl-L-homocysteine <=> S-adenosyl-L-methionine + phosphatidyl-N,N-dimethylethanolamine  (intracellular)
   Genes: PGA1_c29610

23. S-Adenosyl-L-methionine:phosphatidyl-N-methylethanolamine N-methyltransferase, EC 2.1.1.16, 2.1.1.71
   H(+) + S-adenosyl-L-homocysteine + phosphatidyl-N,N-dimethylethanolamine <=> S-adenosyl-L-methionine + phosphatidyl-N-methylethanolamine  (intracellular)
   Genes: PGA1_c29610

Genes: PGA1_c29620, PGA1_c03520, PGA1_c15560, PGA1_c03010, PGA1_c03860, PGA1_c11250, PGA1_c05740, PGA1_c20630, PGA1_c35480, PGA1_c08240, PGA1_c14750, PGA1_c07480, PGA1_c14240, PGA1_c14460, PGA1_c29610, PGA1_c02890, PGA1_c16100

Subsystem: Glycerophospholipid metabolism